L-methionine biosynthesis via de novo pathway in Eubacterium maltosivorans

Class: Amino-acid biosynthesis. Proteins placed by automatic annotation (unreviewed entries).

Sub-pathway: L-homoserine from L-aspartate
Step 1 of 3: aspartate kinase (EC 2.7.2.4). Genes: CPZ25_007905 (A0A4P9C7B1), CPZ25_020395 (A0A4P9CF50), CPZ25_020400 (A0A4V1GMK1)
  L-aspartate + ATP = 4-phospho-L-aspartate + ADP [RHEA:23776]
Step 2 of 3: aspartate-semialdehyde dehydrogenase (EC 1.2.1.11). Genes: asd (CPZ25_020420, A0A4P9CCV5)
  L-aspartate 4-semialdehyde + phosphate + NADP(+) = 4-phospho-L-aspartate + NADPH + H(+) [RHEA:24284]
Step 3 of 3: homoserine dehydrogenase (EC 1.1.1.3). Genes: CPZ25_007910 (A0A4P9C982)
  L-homoserine + NADP(+) = L-aspartate 4-semialdehyde + NADPH + H(+) [RHEA:15761]

Sub-pathway: L-methionine from L-homocysteine (MetH route)
Step 1 of 1: methionine synthase (EC 2.1.1.13). Genes: CPZ25_018550 (A0A4P9CC20)
  (6S)-5-methyl-5,6,7,8-tetrahydrofolate + L-homocysteine = (6S)-5,6,7,8-tetrahydrofolate + L-methionine [RHEA:11172]

Sub-pathway: O-acetyl-L-homoserine from L-homoserine
Step 1 of 1: homoserine O-acetyltransferase (EC 2.3.1.31). Genes: metAA (CPZ25_013945, A0A4V1GM83)
  L-homoserine + acetyl-CoA = O-acetyl-L-homoserine + CoA [RHEA:13701]
